# Phytohormone action > gibberellin > biosynthesis > gibberellin 20-oxidase

Organism: Solanum tuberosum
Source: MapMan bin assignment (PLAZA 5.0)

Genes assigned to this bin (8):
- LOC102581792 (gibberellin 20 oxidase 1)
- LOC102584697 (gibberellin 20 oxidase 1-D)
- LOC102598207 (gibberellin 20 oxidase 1-like)
- LOC102602881 (gibberellin 20 oxidase 1-D-like)
- PGSC0003DMG400014071
- PGSC0003DMG400016537
- PGSC0003DMG400036003
- PGSC0003DMG400040776

Identifier: 11.6.1.5
Parent bin: Phytohormone action > gibberellin > biosynthesis
